# Glycosaminoglycan biosynthesis - chondroitin sulfate / dermatan sulfate - Columba livia (rock pigeon)
KEGG pathway clv00532
Organism: Columba livia (rock pigeon) (Eukaryotes > Animals > Birds > other Neoaves)
The steps and any description are KEGG's general ones. This genome's genes are matched to them by orthology.
Class: Metabolism > Glycan biosynthesis and metabolism

[Glycosaminoglycan biosynthesis, chondroitin sulfate backbone (module M00058, complete in this genome)]
(1) (Gal)2 (GlcA)1 (Xyl)1 (Ser)1 => (Gal)2 (GalNAc)1 (GlcA)1 (Xyl)1 (Ser)1. UDP-N-acetyl-D-galactosamine + G00157 <=> UDP + G00158 (R05929, EC 2.4.1.174). Catalysed by chondroitin sulfate N-acetylgalactosaminyltransferase 1/2: CSGALNACT1 (102088612), CSGALNACT2 (102097544).
(2) (Gal)2 (GalNAc)1 (GlcA)1 (Xyl)1 (Ser)1 => (Gal)2 (GalNAc)1 (GlcA)2 (Xyl)1 (Ser)1. UDP-D-glucuronate + G00158 <=> UDP + G00159 (R05931, EC 2.4.1.226). Catalysed by chondroitin polymerizing factor: CHPF (102088360); chondroitin polymerizing factor 2: CHPF2 (102085164); chondroitin sulfate synthase: CHSY1 (102090190), CHSY3 (102091017).
(3) (Gal)2 (GalNAc)1 (GlcA)2 (Xyl)1 (Ser)1 => (Gal)2 (GalNAc)2 (GlcA)2 (Xyl)1 (Ser)1. UDP-N-acetyl-D-galactosamine + G00159 <=> UDP + G00160 (R05932, EC 2.4.1.175). Catalysed by chondroitin polymerizing factor: CHPF; chondroitin sulfate synthase: CHSY1, CHSY3.

[Glycosaminoglycan biosynthesis, linkage tetrasaccharide (module M00057, partly present)]
(1) [Protein]-L-serine => (Xyl)1 (Ser)1. UDP-D-xylose + [Protein]-L-serine <=> UDP + G00154 (R05925, EC 2.4.2.26). Catalysed by protein xylosyltransferase: XYLT1 (102085335), XYLT2 (102089671).
(2) (Xyl)1 (Ser)1 => (Gal)1 (Xyl)1 (Ser)1. UDP-D-galactose + G00154 <=> UDP + G00155 (R05926, EC 2.4.1.133). Catalysed by xylosylprotein 4-beta-galactosyltransferase: B4GALT7 (102098527).
(3) (Gal)1 (Xyl)1 (Ser)1 => (Gal)2 (Xyl)1 (Ser)1. UDP-D-galactose + G00155 <=> UDP + G00156 (R05927, EC 2.4.1.134). Catalysed by galactosylxylosylprotein 3-beta-galactosyltransferase: B3GALT6 (102096830).
(4) (Gal)2 (Xyl)1 (Ser)1 => (Gal)2 (GlcA)1 (Xyl)1 (Ser)1. Reaction R05928. No gene is listed for this step.

[Further reactions]
- Chondroitin <=> Dermatan (R04104, EC 5.1.3.19). Catalysed by chondroitin-glucuronate 5-epimerase: DSE (102091033), DSEL (102091970).

[Other genes on the map]
- CHST11 (102095894): carbohydrate sulfotransferase 11 [K01017; EC 2.8.2.5]
- CHST12 (102089116): carbohydrate sulfotransferase 12 isoform X1 [K04742; EC 2.8.2.5]
- CHST13 (102088065): carbohydrate sulfotransferase 13 [K07779; EC 2.8.2.5]
- CHST3 (102093446): carbohydrate sulfotransferase 3 [K01020; EC 2.8.2.17]
- CHST15 (102094121): carbohydrate sulfotransferase 15 isoform X3 [K08106; EC 2.8.2.33]
- UST (102089258): uronyl 2-sulfotransferase [K03193; EC 2.8.2.-]
- CHST14 (102086987): LOW QUALITY PROTEIN: carbohydrate sulfotransferase 14 [K08105; EC 2.8.2.35]

[Modules complete in this genome]
- Glycosaminoglycan biosynthesis, chondroitin sulfate backbone (M00058)
